L-glutamate degradation via mesaconate pathway in Aspergillus bertholletiae

Class: Amino-acid degradation. Proteins placed by automatic annotation (unreviewed entries).

Sub-pathway: acetate and pyruvate from L-glutamate
Step 2 of 4: methylaspartate ammonia-lyase (EC 4.3.1.2). Genes: BDV26DRAFT_263338 (A0A5N7B6C8)
  (2S,3S)-3-methyl-L-aspartate = mesaconate + NH4(+) [RHEA:12829]
